Organism: Solanum lycopersicum
Source: MapMan bin assignment (MapMan store resource 539)

Genes assigned to this bin (1):
- PORK1 (receptor-like kinase PORK1)

MapMan bin: External stimuli response > damage > Pep-elicitor peptide receptor kinase (PEPR)
Identifier: 26.8.2
Parent bin: External stimuli response > damage
